One subsystem of EMBL GEMs Tessaracoccus flavescens SST 39T, a genome-scale metabolic model of Tessaracoccus flavescens SST 39T: 96 reactions and 13 genes.
The model file names no subsystems; reactions are grouped by the subsystem or pathway that their identifiers have in BiGG, VMH, KEGG or MetaCyc, so a group may be only a fragment of its pathway.

reaction | equation | compartment | EC | gene rule | PMID
2-acyl-glycerophospho-ethanolamine acyltransferase (n-C18:0) | 2-Acyl-sn-glycero-3-phosphoethanolamine (n-C18:0) + ATP + Octadecanoate (n-C18:0) -> AMP + Phosphatidylethanolamine (dioctadecanoyl, n-C18:0) + Diphosphate | cytosol | 2.3.1.40 | WP_077352789.1 | -
2-acyl-glycerophospho-glycerol acyltransferase (n-C18:0) | 2-Acyl-sn-glycero-3-phosphoglycerol (n-C18:0) + ATP + Octadecanoate (n-C18:0) -> AMP + Phosphatidylglycerol (dioctadecanoyl, n-C18:0) + Diphosphate | cytosol | - | WP_077352789.1 | -
Aldose reductase (acetol) | Acetol + H+ + NADH -> (R)-Propane-1,2-diol + NAD+ | cytosol | - | - | -
Diacylglycerol kinase (n-C12:0) | 1,2-Diacyl-sn-glycerol (didodecanoyl, n-C12:0) + ATP -> ADP + H+ + 1,2-didodecanoyl-sn-glycerol 3-phosphate | cytosol | - | WP_077351705.1 | -
CDP-diacylglycerol synthetase (n-C12:0) | CTP + H+ + 1,2-didodecanoyl-sn-glycerol 3-phosphate -> CDP-1,2-didodecanoylglycerol + Diphosphate | cytosol | 2.7.7.41 | - | -
Phosphatidylglycerol synthase (n-C12:0) | CDP-1,2-didodecanoylglycerol + Glycerol 3-phosphate -> CMP + H+ + Phosphatidylglycerophosphate (didodecanoyl, n-C12:0) | cytosol | 2.7.8.5 | - | -
Diacylglycerol kinase (n-C14:0) | 1,2-Diacyl-sn-glycerol (ditetradecanoyl, n-C14:0) + ATP -> ADP + H+ + 1,2-ditetradecanoyl-sn-glycerol 3-phosphate | cytosol | - | WP_077351705.1 | -
CDP-diacylglycerol synthetase (n-C14:0) | CTP + H+ + 1,2-ditetradecanoyl-sn-glycerol 3-phosphate -> CDP-1,2-ditetradecanoylglycerol + Diphosphate | cytosol | 2.7.7.41 | - | -
Phosphatidylglycerol synthase (n-C14:0) | CDP-1,2-ditetradecanoylglycerol + Glycerol 3-phosphate -> CMP + H+ + Phosphatidylglycerophosphate (ditetradecanoyl, n-C14:0) | cytosol | - | - | -
Diacylglycerol kinase (n-C14:1) | 1,2-Diacyl-sn-glycerol (ditetradec-7-enoyl, n-C14:1) + ATP -> ADP + H+ + 1,2-ditetradec-7-enoyl-sn-glycerol 3-phosphate | cytosol | - | WP_077351705.1 | -
Diacylglycerol kinase (n-C16:0) | 1,2-Diacyl-sn-glycerol (dihexadecanoyl, n-C16:0) + ATP -> ADP + H+ + 1,2-dihexadecanoyl-sn-glycerol 3-phosphate | cytosol | 2.7.1.107 | WP_077351705.1 | -
CDP-diacylglycerol synthetase (n-C16:0) | CTP + H+ + 1,2-dihexadecanoyl-sn-glycerol 3-phosphate -> CDP-1,2-dihexadecanoylglycerol + Diphosphate | cytosol | 2.7.7.41 | WP_077347270.1 | -
CDPPT160 | CDP-1,2-dihexadecanoylglycerol + Myo-Inositol -> CMP + H+ + Phosphatidyl 1D myo inositol | cytosol | - | WP_077348327.1 | -
Phosphatidylglycerol synthase (n-C16:0) | CDP-1,2-dihexadecanoylglycerol + Glycerol 3-phosphate -> CMP + H+ + Phosphatidylglycerophosphate (dihexadecanoyl, n-C16:0) | cytosol | 2.7.8.5 | WP_077351769.1 or WP_077352403.1 | -
Phosphatidylserine syntase (n-C16:0) | CDP-1,2-dihexadecanoylglycerol + L-Serine -> CMP + H+ + Phosphatidylserine (dihexadecanoyl, n-C16:0) | cytosol | 2.7.8.8 | - | -
Phosphatidylserine decarboxylase (n-C16:0) | H+ + Phosphatidylserine (dihexadecanoyl, n-C16:0) -> CO2 + Phosphatidylethanolamine (dihexadecanoyl, n-C16:0) | cytosol | 4.1.1.65 | - | -
Diacylglycerol kinase (n-C16:1) | 1,2-Diacyl-sn-glycerol (dihexadec-9-enoyl, n-C16:1) + ATP -> ADP + H+ + 1,2-dihexadec-9-enoyl-sn-glycerol 3-phosphate | cytosol | - | WP_077351705.1 | -
CDP-diacylglycerol synthetase (n-C16:1) | CTP + H+ + 1,2-dihexadec-9-enoyl-sn-glycerol 3-phosphate -> CDP-1,2-dihexadec-9-enoylglycerol + Diphosphate | cytosol | 2.7.7.41 | - | -
Phosphatidylglycerol synthase (n-C16:1) | CDP-1,2-dihexadec-9-enoylglycerol + Glycerol 3-phosphate -> CMP + H+ + Phosphatidylglycerophosphate (dihexadec-9-enoyl, n-C16:1) | cytosol | 2.7.8.5 | - | -
Diacylglycerol kinase (n-C18:1) | 1,2-Diacyl-sn-glycerol (dioctadec-11-enoyl, n-C18:1) + ATP -> ADP + H+ + 1,2-dioctadec-11-enoyl-sn-glycerol 3-phosphate | cytosol | - | WP_077351705.1 | -
CDP-diacylglycerol synthetase (n-C18:1) | CTP + H+ + 1,2-dioctadec-11-enoyl-sn-glycerol 3-phosphate -> CDP-1,2-dioctadec-11-enoylglycerol + Diphosphate | cytosol | 2.7.7.41 | - | -
Phosphatidylglycerol synthase (n-C18:1) | CDP-1,2-dioctadec-11-enoylglycerol + Glycerol 3-phosphate -> CMP + H+ + Phosphatidylglycerophosphate (dioctadec-11-enoyl, n-C18:1) | cytosol | 2.7.8.5 | - | -
Glycerophosphodiester phosphodiesterase (Glycerophosphoinositol) | Sn-Glycero-3-phospho-1-inositol + H2O -> Glycerol 3-phosphate + H+ + Myo-Inositol | cytosol | 3.1.4.44 | WP_077348784.1 | -
Glycerol-3-phosphate acyltransferase (C12:0) | Dodecanoyl-ACP (n-C12:0ACP) + Glycerol 3-phosphate -> 1-dodecanoyl-sn-glycerol 3-phosphate + Acyl carrier protein | cytosol | 2.3.1.15 | - | -
1-tetradecanoyl-sn-glycerol 3-phosphate O-acyltransferase (n-C12:0) | 1-dodecanoyl-sn-glycerol 3-phosphate + Dodecanoyl-ACP (n-C12:0ACP) -> Acyl carrier protein + 1,2-didodecanoyl-sn-glycerol 3-phosphate | cytosol | 2.3.1.51 | WP_077349117.1 | -
Glycerol-3-phosphate acyltransferase (C14:0) | Glycerol 3-phosphate + Myristoyl-ACP (n-C14:0ACP) -> 1-tetradecanoyl-sn-glycerol 3-phosphate + Acyl carrier protein | cytosol | 2.3.1.15 | - | -
1-tetradecanoyl-sn-glycerol 3-phosphate O-acyltransferase (n-C14:0) | 1-tetradecanoyl-sn-glycerol 3-phosphate + Myristoyl-ACP (n-C14:0ACP) -> Acyl carrier protein + 1,2-ditetradecanoyl-sn-glycerol 3-phosphate | cytosol | 2.3.1.51 | WP_077349117.1 | -
Glycerol-3-phosphate acyltransferase (C14:1) | Glycerol 3-phosphate + Cis-tetradec-7-enoyl-[acyl-carrier protein] (n-C14:1) -> 1-tetradec-7-enoyl-sn-glycerol 3-phosphate + Acyl carrier protein | cytosol | 2.3.1.15 | - | -
1-tetradec-7-enoyl-sn-glycerol 3-phosphate O-acyltransferase (n-C14:1) | 1-tetradec-7-enoyl-sn-glycerol 3-phosphate + Cis-tetradec-7-enoyl-[acyl-carrier protein] (n-C14:1) -> Acyl carrier protein + 1,2-ditetradec-7-enoyl-sn-glycerol 3-phosphate | cytosol | 2.3.1.51 | WP_077349117.1 | -
Glycerol-3-phosphate acyltransferase (C16:0) | Glycerol 3-phosphate + Palmitoyl-ACP (n-C16:0ACP) -> 1-hexadecanoyl-sn-glycerol 3-phosphate + Acyl carrier protein | cytosol | 2.3.1.15 | - | -
1-hexadecanoyl-sn-glycerol 3-phosphate O-acyltransferase (n-C16:0) | 1-hexadecanoyl-sn-glycerol 3-phosphate + Palmitoyl-ACP (n-C16:0ACP) -> Acyl carrier protein + 1,2-dihexadecanoyl-sn-glycerol 3-phosphate | cytosol | 2.3.1.51 | WP_077347530.1 or WP_077349117.1 | -
Glycerol-3-phosphate acyltransferase (C16:1) | Glycerol 3-phosphate + Cis-hexadec-9-enoyl-[acyl-carrier protein] (n-C16:1) -> 1-hexadec-9-enoyl-sn-glycerol 3-phosphate + Acyl carrier protein | cytosol | 2.3.1.15 | - | -
1-hexadec-7-enoyl-sn-glycerol 3-phosphate O-acyltransferase (n-C16:1) | 1-hexadec-9-enoyl-sn-glycerol 3-phosphate + Cis-hexadec-9-enoyl-[acyl-carrier protein] (n-C16:1) -> Acyl carrier protein + 1,2-dihexadec-9-enoyl-sn-glycerol 3-phosphate | cytosol | 2.3.1.51 | WP_077349117.1 | -
Glycerol-3-phosphate acyltransferase (C18:0) | Glycerol 3-phosphate + Octadecanoyl-ACP (n-C18:0ACP) -> 1-octadecanoyl-sn-glycerol 3-phosphate + Acyl carrier protein | cytosol | 2.3.1.15 | - | -
1-octadecanoyl-sn-glycerol 3-phosphate O-acyltransferase (n-C18:0) | 1-octadecanoyl-sn-glycerol 3-phosphate + Octadecanoyl-ACP (n-C18:0ACP) -> Acyl carrier protein + 1,2-dioctadecanoyl-sn-glycerol 3-phosphate | cytosol | 2.3.1.51 | WP_077349117.1 | -
Phosphatidate phosphatase (n-C18:0) | H2O + 1,2-dioctadecanoyl-sn-glycerol 3-phosphate -> 1,2-Diacyl-sn-glycerol (dioctadecanoyl, n-C18:0) + Phosphate | cytosol | - | - | -
Diacylglycerol kinase (n-C18:0) | 1,2-Diacyl-sn-glycerol (dioctadecanoyl, n-C18:0) + ATP -> ADP + H+ + 1,2-dioctadecanoyl-sn-glycerol 3-phosphate | cytosol | - | WP_077351705.1 | -
Glycerol-3-phosphate acyltransferase (C18:1) | Glycerol 3-phosphate + Cis-octadec-11-enoyl-[acyl-carrier protein] (n-C18:1) -> 1-octadec-11-enoyl-sn-glycerol 3-phosphate + Acyl carrier protein | cytosol | 2.3.1.15 | - | -
1-octadec-7-enoyl-sn-glycerol 3-phosphate O-acyltransferase (n-C18:1) | 1-octadec-11-enoyl-sn-glycerol 3-phosphate + Cis-octadec-11-enoyl-[acyl-carrier protein] (n-C18:1) -> Acyl carrier protein + 1,2-dioctadec-11-enoyl-sn-glycerol 3-phosphate | cytosol | 2.3.1.51 | WP_077349117.1 | -
Glycerol-3-phosphate dehydrogenase (NAD) | Glycerol 3-phosphate + NAD+ <-> Dihydroxyacetone phosphate + H+ + NADH | cytosol | 1.1.1.94 | WP_077349408.1 | -
Lysophospholipase L2 (2-acylglycerophosphotidate, n-C12:0) | 2-dodecanoyl-sn-glycerol 3-phosphate + H2O -> Dodecanoate (n-C12:0) + Glycerol 3-phosphate + 2 H+ | cytosol | 3.1.1.5 | WP_077348075.1 | -
2-acyl-glycerophospho-ethanolamine acyltransferase (n-C12:0) | 2-Acyl-sn-glycero-3-phosphoethanolamine (n-C12:0) + ATP + Dodecanoate (n-C12:0) -> AMP + Phosphatidylethanolamine (didodecanoyl, n-C12:0) + Diphosphate | cytosol | - | WP_077352789.1 | -
2-acyl-glycerophospho-glycerol acyltransferase (n-C12:0) | 2-Acyl-sn-glycero-3-phosphoglycerol (n-C12:0) + ATP + Dodecanoate (n-C12:0) -> AMP + Phosphatidylglycerol (didodecanoyl, n-C12:0) + Diphosphate | cytosol | - | WP_077352789.1 | -
Lysophospholipase L2 (2-acylglycerophosphotidate, n-C14:0) | 2-tetradecanoyl-sn-glycerol 3-phosphate + H2O -> Glycerol 3-phosphate + 2 H+ + Tetradecanoate (n-C14:0) | cytosol | 3.1.1.5 | WP_077348075.1 | -
2-acyl-glycerophospho-ethanolamine acyltransferase (n-C14:0) | 2-Acyl-sn-glycero-3-phosphoethanolamine (n-C14:0) + ATP + Tetradecanoate (n-C14:0) -> AMP + Phosphatidylethanolamine (ditetradecanoyl, n-C14:0) + Diphosphate | cytosol | - | WP_077352789.1 | -
2-acyl-glycerophospho-glycerol acyltransferase (n-C14:0) | 2-Acyl-sn-glycero-3-phosphoglycerol (n-C14:0) + ATP + Tetradecanoate (n-C14:0) -> AMP + Phosphatidylglycerol (ditetradecanoyl, n-C14:0) + Diphosphate | cytosol | - | WP_077352789.1 | -
Lysophospholipase L2 (2-acylglycerophosphotidate, n-C14:1) | 2-tetradec-7-enoyl-sn-glycerol 3-phosphate + H2O -> Glycerol 3-phosphate + 2 H+ + Tetradecenoate (n-C14:1) | cytosol | 3.1.1.5 | WP_077348075.1 | -
2-acyl-glycerophospho-ethanolamine acyltransferase (n-C14:1) | 2-Acyl-sn-glycero-3-phosphoethanolamine (n-C14:1) + ATP + Tetradecenoate (n-C14:1) -> AMP + Phosphatidylethanolamine (ditetradec-7-enoyl, n-C14:1) + Diphosphate | cytosol | - | WP_077352789.1 | -
2-acyl-glycerophospho-glycerol acyltransferase (n-C14:1) | 2-Acyl-sn-glycero-3-phosphoglycerol (n-C14:1) + ATP + Tetradecenoate (n-C14:1) -> AMP + Phosphatidylglycerol (ditetradec-7-enoyl, n-C14:1) + Diphosphate | cytosol | - | WP_077352789.1 | -
Lysophospholipase L2 (2-acylglycerophosphotidate, n-C16:0) | 2-hexadecanoyl-sn-glycerol 3-phosphate + H2O -> Glycerol 3-phosphate + 2 H+ + Hexadecanoate (n-C16:0) | cytosol | 3.1.1.5 | WP_077348075.1 | -
2-acyl-glycerophospho-ethanolamine acyltransferase (n-C16:0) | 2-Acyl-sn-glycero-3-phosphoethanolamine (n-C16:0) + ATP + Hexadecanoate (n-C16:0) -> AMP + Phosphatidylethanolamine (dihexadecanoyl, n-C16:0) + Diphosphate | cytosol | 2.3.1.40 | WP_077352789.1 | -
2-acyl-glycerophospho-glycerol acyltransferase (n-C16:0) | 2-Acyl-sn-glycero-3-phosphoglycerol (n-C16:0) + ATP + Hexadecanoate (n-C16:0) -> AMP + Phosphatidylglycerol (dihexadecanoyl, n-C16:0) + Diphosphate | cytosol | - | WP_077352789.1 | -
Lysophospholipase L2 (2-acylglycerophosphoethanolamine, n-C16:0) | 2-Acyl-sn-glycero-3-phosphoethanolamine (n-C16:0) + H2O -> Sn-Glycero-3-phosphoethanolamine + H+ + Hexadecanoate (n-C16:0) | cytosol | 3.1.1.5 | WP_077348075.1 | -
Glycerophosphodiester phosphodiesterase (Glycerophosphoethanolamine) | Sn-Glycero-3-phosphoethanolamine + H2O -> Ethanolamine + Glycerol 3-phosphate + H+ | cytosol | 3.1.4.46 | WP_077348784.1 or WP_077352319.1 | -
Lysophospholipase L2 (2-acylglycerophosphoglycerol, n-C12:0) | 2-Acyl-sn-glycero-3-phosphoglycerol (n-C12:0) + H2O -> Dodecanoate (n-C12:0) + Glycerophosphoglycerol + H+ | cytosol | - | WP_077348075.1 | -
Glycerophosphodiester phosphodiesterase (Glycerophosphoglycerol) | Glycerophosphoglycerol + H2O -> Glycerol + Glycerol 3-phosphate + H+ | cytosol | 3.1.4.46 | WP_077348784.1 | -
Lysophospholipase L2 (2-acylglycerophosphoglycerol, n-C14:0) | 2-Acyl-sn-glycero-3-phosphoglycerol (n-C14:0) + H2O -> Glycerophosphoglycerol + H+ + Tetradecanoate (n-C14:0) | cytosol | - | WP_077348075.1 | -
Lysophospholipase L2 (2-acylglycerophosphoglycerol, n-C16:1) | 2-Acyl-sn-glycero-3-phosphoglycerol (n-C16:1) + H2O -> Glycerophosphoglycerol + H+ + Hexadecenoate (n-C16:1) | cytosol | - | WP_077348075.1 | -
2-acyl-glycerophospho-ethanolamine acyltransferase (n-C16:1) | 2-Acyl-sn-glycero-3-phosphoethanolamine (n-C16:1) + ATP + Hexadecenoate (n-C16:1) -> AMP + Phosphatidylethanolamine (dihexadec-9enoyl, n-C16:1) + Diphosphate | cytosol | - | WP_077352789.1 | -
2-acyl-glycerophospho-glycerol acyltransferase (n-C16:1) | 2-Acyl-sn-glycero-3-phosphoglycerol (n-C16:1) + ATP + Hexadecenoate (n-C16:1) -> AMP + Phosphatidylglycerol (dihexadec-9-enoyl, n-C16:1) + Diphosphate | cytosol | - | WP_077352789.1 | -
Lysophospholipase L2 (2-acylglycerophosphoglycerol, n-C18:1) | 2-Acyl-sn-glycero-3-phosphoglycerol (n-C18:1) + H2O -> Glycerophosphoglycerol + H+ + Octadecenoate (n-C18:1) | cytosol | - | WP_077348075.1 | -
2-acyl-glycerophospho-ethanolamine acyltransferase (n-C18:1) | 2-Acyl-sn-glycero-3-phosphoethanolamine (n-C18:1) + ATP + Octadecenoate (n-C18:1) -> AMP + Phosphatidylethanolamine (dioctadec-11-enoyl, n-C18:1) + Diphosphate | cytosol | - | WP_077352789.1 | -
2-acyl-glycerophospho-glycerol acyltransferase (n-C18:1) | 2-Acyl-sn-glycero-3-phosphoglycerol (n-C18:1) + ATP + Octadecenoate (n-C18:1) -> AMP + Phosphatidylglycerol (dioctadec-11-enoyl, n-C18:1) + Diphosphate | cytosol | - | WP_077352789.1 | -
Phosphatidate phosphatase (periplasmic, n-C12:0) | H2O + 1,2-didodecanoyl-sn-glycerol 3-phosphate -> 1,2-Diacyl-sn-glycerol (didodecanoyl, n-C12:0) + Phosphate | periplasm | - | - | -
Phosphatidate phosphatase (periplasmic, n-C14:0) | H2O + 1,2-ditetradecanoyl-sn-glycerol 3-phosphate -> 1,2-Diacyl-sn-glycerol (ditetradecanoyl, n-C14:0) + Phosphate | periplasm | - | - | -
Phosphatidate phosphatase (periplasmic, n-C14:1) | H2O + 1,2-ditetradec-7-enoyl-sn-glycerol 3-phosphate -> 1,2-Diacyl-sn-glycerol (ditetradec-7-enoyl, n-C14:1) + Phosphate | periplasm | - | - | -
Phosphatidate phosphatase (periplasmic, n-C16:1) | H2O + 1,2-dihexadec-9-enoyl-sn-glycerol 3-phosphate -> 1,2-Diacyl-sn-glycerol (dihexadec-9-enoyl, n-C16:1) + Phosphate | periplasm | - | - | -
Phosphatidate phosphatase (periplasmic, n-C18:1) | H2O + 1,2-dioctadec-11-enoyl-sn-glycerol 3-phosphate -> 1,2-Diacyl-sn-glycerol (dioctadec-11-enoyl, n-C18:1) + Phosphate | periplasm | - | - | -
Phosphatidylglycerol phosphate phosphatase (periplasm, n-C14:0) | H2O + Phosphatidylglycerophosphate (didodecanoyl, n-C12:0) -> Phosphatidylglycerol (didodecanoyl, n-C12:0) + Phosphate | periplasm | 3.1.3.27 | - | -
Phospholipase A1 (phosphatidylglycerol, n-C12:0) (periplasm) | H2O + Phosphatidylglycerol (didodecanoyl, n-C12:0) -> 2-Acyl-sn-glycero-3-phosphoglycerol (n-C12:0) + Dodecanoate (n-C12:0) + H+ | periplasm | - | - | -
Phosphatidylglycerol phosphate phosphatase (periplasm, n-C14:0) | H2O + Phosphatidylglycerophosphate (ditetradecanoyl, n-C14:0) -> Phosphatidylglycerol (ditetradecanoyl, n-C14:0) + Phosphate | periplasm | - | - | -
Phospholipase A1 (phosphatidylglycerol, n-C14:0) (periplasm) | H2O + Phosphatidylglycerol (ditetradecanoyl, n-C14:0) -> 2-Acyl-sn-glycero-3-phosphoglycerol (n-C14:0) + H+ + Tetradecanoate (n-C14:0) | periplasm | - | - | -
Phosphatidylglycerol phosphate phosphatase (periplasm, n-C16:0) | H2O + Phosphatidylglycerophosphate (dihexadecanoyl, n-C16:0) -> Phosphatidylglycerol (dihexadecanoyl, n-C16:0) + Phosphate | periplasm | 3.1.3.27 | - | -
Cardiolipin synthase (periplasmic, n-C16:0) | 2 Phosphatidylglycerol (dihexadecanoyl, n-C16:0) <-> Cardiolipin (tetrahexadecanoyl, n-C16:0) + Glycerol | periplasm | - | WP_077352993.1 | -
Cardiolipin hydrolase (periplasm, n-C16:0) | Cardiolipin (tetrahexadecanoyl, n-C16:0) + H2O -> H+ + 1,2-dihexadecanoyl-sn-glycerol 3-phosphate + Phosphatidylglycerol (dihexadecanoyl, n-C16:0) | periplasm | - | - | -
Phosphatidate phosphatase (periplasmic, n-C16:0) | H2O + 1,2-dihexadecanoyl-sn-glycerol 3-phosphate -> 1,2-Diacyl-sn-glycerol (dihexadecanoyl, n-C16:0) + Phosphate | periplasm | 3.1.3.4 | - | -
Phospholipase A1 (phosphatidate, n-C16:0) (periplasm) | H2O + 1,2-dihexadecanoyl-sn-glycerol 3-phosphate -> 2-hexadecanoyl-sn-glycerol 3-phosphate + Hexadecanoate (n-C16:0) | periplasm | 3.1.1.32 | - | -
Phospholipase A1 (phosphatidylglycerol, n-C16:0) (periplasm) | H2O + Phosphatidylglycerol (dihexadecanoyl, n-C16:0) -> 2-Acyl-sn-glycero-3-phosphoglycerol (n-C16:0) + H+ + Hexadecanoate (n-C16:0) | periplasm | - | - | -
Phosphatidylglycerol phosphate phosphatase (periplasm, n-C16:1) | H2O + Phosphatidylglycerophosphate (dihexadec-9-enoyl, n-C16:1) -> Phosphatidylglycerol (dihexadec-9-enoyl, n-C16:1) + Phosphate | periplasm | 3.1.3.27 | - | -
Phospholipase A1 (phosphatidylglycerol, n-C16:1) (periplasm) | H2O + Phosphatidylglycerol (dihexadec-9-enoyl, n-C16:1) -> 2-Acyl-sn-glycero-3-phosphoglycerol (n-C16:1) + H+ + Hexadecenoate (n-C16:1) | periplasm | - | - | -
Phosphatidylglycerol phosphate phosphatase (periplasm, n-C18:1) | H2O + Phosphatidylglycerophosphate (dioctadec-11-enoyl, n-C18:1) -> Phosphatidylglycerol (dioctadec-11-enoyl, n-C18:1) + Phosphate | periplasm | 3.1.3.27 | - | -
Phospholipase A1 (phosphatidylglycerol, n-C18:1) (periplasm) | H2O + Phosphatidylglycerol (dioctadec-11-enoyl, n-C18:1) -> 2-Acyl-sn-glycero-3-phosphoglycerol (n-C18:1) + H+ + Octadecenoate (n-C18:1) | periplasm | - | - | -
Phospholipase A1 (phosphatidate, n-C12:0) (periplasm) | H2O + 1,2-didodecanoyl-sn-glycerol 3-phosphate -> 2-dodecanoyl-sn-glycerol 3-phosphate + Dodecanoate (n-C12:0) | periplasm | 3.1.1.32 | - | -
Phospholipase A1 (phosphatidate, n-C14:0) (periplasm) | H2O + 1,2-ditetradecanoyl-sn-glycerol 3-phosphate -> 2-tetradecanoyl-sn-glycerol 3-phosphate + Tetradecanoate (n-C14:0) | periplasm | 3.1.1.32 | - | -
Phospholipase A1 (phosphatidate, n-C14:1) (periplasm) | H2O + 1,2-ditetradec-7-enoyl-sn-glycerol 3-phosphate -> 2-tetradec-7-enoyl-sn-glycerol 3-phosphate + Tetradecenoate (n-C14:1) | periplasm | 3.1.1.32 | - | -
Phospholipase A1 (phosphatidylethanolamine, n-C12:0) (periplasm) | H2O + Phosphatidylethanolamine (didodecanoyl, n-C12:0) -> 2-Acyl-sn-glycero-3-phosphoethanolamine (n-C12:0) + Dodecanoate (n-C12:0) + H+ | periplasm | - | - | -
Phospholipase A1 (phosphatidylethanolamine, n-C14:0) (periplasm) | H2O + Phosphatidylethanolamine (ditetradecanoyl, n-C14:0) -> 2-Acyl-sn-glycero-3-phosphoethanolamine (n-C14:0) + H+ + Tetradecanoate (n-C14:0) | periplasm | - | - | -
Phospholipase A1 (phosphatidylethanolamine, n-C14:1) (periplasm) | H2O + Phosphatidylethanolamine (ditetradec-7-enoyl, n-C14:1) -> 2-Acyl-sn-glycero-3-phosphoethanolamine (n-C14:1) + H+ + Tetradecenoate (n-C14:1) | periplasm | - | - | -
Phospholipase A1 (phosphatidylethanolamine, n-C16:0) (periplasm) | H2O + Phosphatidylethanolamine (dihexadecanoyl, n-C16:0) -> 2-Acyl-sn-glycero-3-phosphoethanolamine (n-C16:0) + H+ + Hexadecanoate (n-C16:0) | periplasm | 3.1.1.32 | - | -
Phospholipase A1 (phosphatidylethanolamine, n-C16:1) (periplasm) | H2O + Phosphatidylethanolamine (dihexadec-9enoyl, n-C16:1) -> 2-Acyl-sn-glycero-3-phosphoethanolamine (n-C16:1) + H+ + Hexadecenoate (n-C16:1) | periplasm | - | - | -
Phospholipase A1 (phosphatidylethanolamine, n-C18:0) (periplasm) | H2O + Phosphatidylethanolamine (dioctadecanoyl, n-C18:0) -> 2-Acyl-sn-glycero-3-phosphoethanolamine (n-C18:0) + H+ + Octadecanoate (n-C18:0) | periplasm | 3.1.1.32 | - | -
Phospholipase A1 (phosphatidylethanolamine, n-C18:1) (periplasm) | H2O + Phosphatidylethanolamine (dioctadec-11-enoyl, n-C18:1) -> 2-Acyl-sn-glycero-3-phosphoethanolamine (n-C18:1) + H+ + Octadecenoate (n-C18:1) | periplasm | - | - | -
Phospholipase A1 (phosphatidylglycerol, n-C14:1) (periplasm) | H2O + Phosphatidylglycerol (ditetradec-7-enoyl, n-C14:1) -> 2-Acyl-sn-glycero-3-phosphoglycerol (n-C14:1) + H+ + Tetradecenoate (n-C14:1) | periplasm | - | - | -
Phospholipase A1 (phosphatidylglycerol, n-C18:0) (periplasm) | H2O + Phosphatidylglycerol (dioctadecanoyl, n-C18:0) -> 2-Acyl-sn-glycero-3-phosphoglycerol (n-C18:0) + H+ + Octadecanoate (n-C18:0) | periplasm | - | - | -
Phospholipase A2 (phosphatidate, n-C18:0) (periplasm) | H2O + 1,2-dioctadecanoyl-sn-glycerol 3-phosphate -> 1-octadecanoyl-sn-glycerol 3-phosphate + H+ + Octadecanoate (n-C18:0) | periplasm | 3.1.1.4 | - | -
Lysophospholipase L1 (2-acylglycerophosphotidate, n-C18:0) (periplasm) | 1-octadecanoyl-sn-glycerol 3-phosphate + H2O -> Glycerol 3-phosphate + H+ + Octadecanoate (n-C18:0) | periplasm | 3.1.1.5 | - | -

Genes: WP_077352789.1, WP_077349117.1, WP_077347530.1, WP_077348327.1, WP_077352993.1, WP_077351705.1, WP_077347270.1, WP_077349408.1, WP_077348784.1, WP_077352319.1, WP_077348075.1, WP_077351769.1, WP_077352403.1

Subsystem: Glycerophospholipid metabolism